D-ribose degradation in Bifidobacterium pseudolongum PV8-2

Class: Carbohydrate metabolism. Proteins placed by automatic annotation (unreviewed entries).

Sub-pathway: D-ribose 5-phosphate from beta-D-ribopyranose
Step 2 of 2: ribokinase (EC 2.7.1.15). Genes: rbsK (AH67_08655, A0A0A7IAD7)
  D-ribose + ATP = D-ribose 5-phosphate + ADP + H(+) [RHEA:13697]
